# Fructose and mannose metabolism - Nocardioides anomalus
KEGG pathway nano00051
Organism: Nocardioides anomalus (Prokaryotes > Bacteria > Actinomycetota > Nocardioides)
Genes are placed on KEGG's reference pathway by orthology. The organism may not use every step.
Only part of this genome's gene assignments is listed here.
Class: Metabolism > Carbohydrate metabolism

GDP-Man biosynthesis, Fru-6P => GDP-Man (module M01000, partly present):
1. D-Fructose 6-phosphate <=> D-Mannose 6-phosphate. D-Mannose 6-phosphate <=> D-Fructose 6-phosphate (R00772, EC 5.3.1.8). Catalysed by mannose-6-phosphate isomerase: G5V58_11810, G5V58_20105.
2. D-Mannose 6-phosphate <=> D-Mannose 1-phosphate (R01818, EC 5.4.2.8). Catalysed by phosphomannomutase: G5V58_15730, G5V58_16160.
3. D-Mannose 1-phosphate => GDP-mannose. Reaction R00885.

Further reactions:
  GDP-mannose => GDP-4-dehydro-6-deoxy-D-mannose. GDP-mannose <=> GDP-4-dehydro-6-deoxy-D-mannose + H2O (R00888, EC 4.2.1.47). Catalysed by GDPmannose 4,6-dehydratase: gmd (G5V58_19525).
  D-Fructose => D-Fructose 6-phosphate. ATP + D-Fructose <=> ADP + D-Fructose 6-phosphate (R00760, EC 2.7.1.4). Catalysed by fructokinase: G5V58_02265.
  D-Fructose 6-phosphate => D-Fructose 1,6-bisphosphate. ATP + D-Fructose 6-phosphate <=> ADP + D-Fructose 1,6-bisphosphate (R00756, EC 2.7.1.11). Catalysed by ATP-dependent phosphofructokinase / diphosphate-dependent phosphofructokinase: G5V58_06995.
  D-Fructose 1,6-bisphosphate => D-Fructose 6-phosphate. D-Fructose 1,6-bisphosphate + H2O <=> D-Fructose 6-phosphate + Orthophosphate (R00762, EC 3.1.3.11). Catalysed by fructose-1,6-bisphosphatase II: glpX (G5V58_17285).
  D-Fructose 6-phosphate <=> D-Fructose 1,6-bisphosphate. Diphosphate + D-Fructose 6-phosphate <=> Orthophosphate + D-Fructose 1,6-bisphosphate (R00764, EC 2.7.1.90). Catalysed by ATP-dependent phosphofructokinase / diphosphate-dependent phosphofructokinase: G5V58_06995.
  D-Fructose 1,6-bisphosphate <=> D-Glyceraldehyde 3-phosphate. D-Fructose 1,6-bisphosphate <=> Glycerone phosphate + D-Glyceraldehyde 3-phosphate (R01068, EC 4.1.2.13). Catalysed by fructose-bisphosphate aldolase, class II: fbaA (G5V58_20460).
  D-Glyceraldehyde 3-phosphate <=> Glycerone phosphate (R01015, EC 5.3.1.1). Catalysed by triosephosphate isomerase (TIM): G5V58_10215.
  D-Fructose 1-phosphate <=> Glycerone phosphate + D-Glyceraldehyde (R02568, EC 4.1.2.13). Catalysed by fructose-bisphosphate aldolase, class II: fbaA.
  D-Fructose 1-phosphate => D-Fructose 1,6-bisphosphate. ATP + D-Fructose 1-phosphate <=> ADP + D-Fructose 1,6-bisphosphate (R13203, EC 2.7.1.56). Catalysed by 1-phosphofructokinase: G5V58_06340.
  D-Fructose => D-Fructose 1-phosphate. Protein N(pi)-phospho-L-histidine + D-Fructose <=> Protein histidine + D-Fructose 1-phosphate (R03232, EC 2.7.1.202). Catalysed by fructose PTS system EIIA component: G5V58_06310.
  1,4-beta-D-Mannan => D-Mannose. 1,4-beta-D-Mannan + (n-1) H2O <=> n D-Mannose (R01332, EC 3.2.1.78). Catalysed by mannan endo-1,4-beta-mannosidase: G5V58_11805, G5V58_11820, G5V58_11825.
  D-Sorbitol <=> D-Fructose. D-Sorbitol + NAD+ <=> D-Fructose + NADH + H+ (R00875, EC 1.1.1.14). Catalysed by L-iditol 2-dehydrogenase: G5V58_06355, G5V58_11680, G5V58_11740, G5V58_22510.
  alpha-D-Glucose <=> D-Fructose (R00878, EC 5.3.1.5). Catalysed by xylose isomerase: G5V58_03005, G5V58_04380.
  D-Sorbitol => alpha-D-Glucose. D-Sorbitol + Oxygen <=> alpha-D-Glucose + Hydrogen peroxide (R11620, EC 1.1.3.41). Catalysed by alditol oxidase: G5V58_03670.
  L-Fuculose 1-phosphate => (S)-Lactaldehyde + Glycerone phosphate. L-Fuculose 1-phosphate <=> Glycerone phosphate + (S)-Lactaldehyde (R02262, EC 4.1.2.17). Catalysed by L-fuculose-phosphate aldolase: G5V58_18665.
  D-Allose 6-phosphate <=> D-Allulose 6-phosphate (R09030, EC 5.3.1.6). Catalysed by ribose 5-phosphate isomerase B: G5V58_04735.
  L-Fucono-1,5-lactone => L-Fuconate. L-Fucono-1,5-lactone + H2O <=> L-Fuconate (R10689, EC 3.1.1.120). Catalysed by L-fucono-1,5-lactonase: G5V58_19030.
  alpha-L-Fucopyranose <=> beta-L-Fucopyranose (R10764, EC 5.1.3.29). Catalysed by L-fucose mutarotase: G5V58_11625.
  Mannitol => D-Mannitol 1-phosphate. Protein N(pi)-phospho-L-histidine + Mannitol <=> Protein histidine + D-Mannitol 1-phosphate (R02704, EC 2.7.1.197). Catalysed by mannitol PTS system EIICBA or EIICB component: G5V58_06360.
